Carbohydrates and related molecules in Leptospira borgpetersenii serovar Hardjo bovis str L550
Subsystem of EMBL GEMs Leptospira borgpetersenii serovar Hardjo bovis str L550, a genome-scale metabolic model of Leptospira borgpetersenii serovar Hardjo bovis str L550. It holds 5 reactions and 3 genes.
The model file names no subsystems; reactions are grouped by the subsystem or pathway that their identifiers have in BiGG, VMH, KEGG or MetaCyc, so a group may be only a fragment of its pathway.

1. Aldehyde dehydrogenase  propanal  NAD (ALDD3)
   H2O + NAD+ + Propanal => 2 H+ + NADH + Propionate (n-C3:0)  (cytosol)
   Genes: WP_011670922.1

2. Aldehyde dehydrogenase  aminoacetaldehyde  NAD (ALDD31_1)
   H2O + NAD+ + Aminoacetaldehyde => Glycine + H+ + NADH  (cytosol)
   Genes: WP_011670922.1

3. Aldehyde dehydrogenase  hexanal  NAD (ALDD6), EC 1.2.1.3, 1.2.1.36, 1.2.1.48
   H2O + NAD+ + Hexanal => 2 H+ + Hexanoate (n-C6:0) + NADH  (cytosol)
   Genes: WP_011670922.1

4. Arabinose reductase (ARABRr), EC 1.1.1.2, 1.1.1.21
   L-Arabinose + H+ + NADPH <=> NADP+ + L Arabinitol  (cytosol)
   Genes: WP_011669261.1

5. Maltodextrin glucosidase  dextrin (MLTG6)
   2 H2O + Dextrin => 2 D-Glucose  (cytosol)
   Genes: WP_011670543.1

Genes: WP_011670922.1, WP_011669261.1, WP_011670543.1